Propanoate degradation in Rahnella aquatilis CIP 78.65 = ATCC 33071

Class: Organic acid metabolism. Proteins placed by automatic annotation (unreviewed entries).

Member: aconitate hydratase (EC 4.2.1.3); 2-methylisocitrate dehydratase (EC 4.2.1.99). Genes: Rahaq2_3786 (H2IQZ0)
  citrate = D-threo-isocitrate [RHEA:10336]
  (2S,3R)-3-hydroxybutane-1,2,3-tricarboxylate = 2-methyl-cis-aconitate + H2O [RHEA:17941]
Member: 2-methylcitrate dehydratase (EC 4.2.1.79). Genes: Rahaq2_1919 (H2IVJ6)
  (2S,3S)-2-methylcitrate = 2-methyl-cis-aconitate + H2O [RHEA:17725]
